A KEGG organism pathway
Organism: Vibrio sp. EJY3 (Prokaryotes > Bacteria > other Gammaproteobacteria > Vibrio)
Projected from a reference pathway through KEGG orthologs, so not all of it need apply to this organism.

## Reactions
Trinitrotoluene => 4-Hydroxylamino-2,6-dinitrotoluene. Trinitrotoluene + 2 NADPH + 2 H+ <=> 4-Hydroxylamino-2,6-dinitrotoluene + 2 NADP+ + H2O (R08014, EC 1.-.-.-). Catalysed by N-ethylmaleimide reductase: VEJY3_09040, VEJY3_09045, VEJY3_20556, VEJY3_22356.
Trinitrotoluene => 4-Hydroxylamino-2,6-dinitrotoluene. Trinitrotoluene + 2 NADH + 2 H+ <=> 4-Hydroxylamino-2,6-dinitrotoluene + 2 NAD+ + H2O (R08017, EC 1.-.-.-). Catalysed by N-ethylmaleimide reductase: VEJY3_09040, VEJY3_09045, VEJY3_20556, VEJY3_22356.
Trinitrotoluene => 2-Hydroxylamino-4,6-dinitrotoluene. Trinitrotoluene + 2 NADH + 2 H+ <=> 2-Hydroxylamino-4,6-dinitrotoluene + 2 NAD+ + H2O (R08042, EC 1.-.-.-). Catalysed by N-ethylmaleimide reductase: VEJY3_09040, VEJY3_09045, VEJY3_20556, VEJY3_22356.

This pathway is Nitrotoluene degradation - Vibrio sp. EJY3.
KEGG pathway vej00633
Class: Metabolism > Xenobiotics biodegradation and metabolism
